Organism: Staphylococcus argensis. Proteins placed by automatic annotation (unreviewed entries).

Sub-pathway: glycine from L-serine
Step 1 of 1: glycine hydroxymethyltransferase (EC 2.1.2.1). Genes: glyA (CD039_11650, A0A2K4FA09)
  (6R)-5,10-methylene-5,6,7,8-tetrahydrofolate + glycine + H2O = (6S)-5,6,7,8-tetrahydrofolate + L-serine [RHEA:15481]

Pathway: glycine biosynthesis (amino-acid biosynthesis) in Staphylococcus argensis.
